MapMan bin: Protein modification > phosphorylation > TKL protein kinase superfamily > protein kinase (LRR-I)
Species: Actinidia chinensis
Database: MapMan bin assignment (PLAZA 5.0)
Identifier: 18.4.1.1
Parent bin: Protein modification > phosphorylation > TKL protein kinase superfamily

Genes assigned to this bin (7):
- Actinidia05275
- Actinidia11922
- Actinidia18090
- Actinidia19719
- Actinidia30074
- Actinidia34637
- Actinidia37597
